Organism: Petunia axillaris
Source: MapMan bin assignment (PLAZA 5.0)

Genes assigned to this bin (4):
Peaxi162Scf00063g02323 Peaxi162Scf00171g00525 Peaxi162Scf00349g00217 Peaxi162Scf00424g00009

MapMan bin: Amino acid metabolism > biosynthesis > glutamate family > glutamate-derived amino acids > gamma-aminobutyrate (GABA) > glutamate decarboxylase
Identifier: 4.1.1.1.3.1
Parent bin: Amino acid metabolism > biosynthesis > glutamate family > glutamate-derived amino acids > gamma-aminobutyrate (GABA)
